Organism: Prunus persica

Inferred computationally, by protein orthology, from the curated rice pathway; names of forms and residue numbers follow that pathway's proteins.

Steps:

Reaction 1: Aromatic-L-amino-acid decarboxylase
Equation: L-Trp => CO2 + tryptamine
Takes place in: cytosol
Catalyst: Tryptophan decarboxylase, aromatic-L-amino-acid decarboxylase activity (EC 4.1.1.28)
Where:
  L-Trp = L-tryptophan zwitterion
  Tryptophan decarboxylase = any of LOC18782580, Homologues of Tryptophan decarboxylase (LOC_OS05G43510.1), LOC18766828
  Homologues of Tryptophan decarboxylase (LOC_OS05G43510.1) = any of PRUPE_4G086900, LOC18774593, LOC18781455, LOC18779803, PRUPE_4G086600
Leads on, in another pathway, to: Strictosidine synthase; tryptamine+H2O+O2->ammonia+indole acetaldehyde+H2O2; tryptamine+O2+NADPH->N-hydroxyl-tryptamine+H2O+NADP+

Members (7): LOC18766828, LOC18774593, LOC18779803, LOC18781455, LOC18782580, PRUPE_4G086600, PRUPE_4G086900

Pathway: Hydroxycinnamic acid serotonin amides biosynthesis
Plant Reactome R-PPE-1119344; GO: obsolete serotonin biosynthetic process from L-tryptophan (GO:0006587)

Part of: Secondary metabolism